MapMan bin: Cell cycle organisation > mitosis and meiosis > sister chromatid separation > spindle assembly checkpoint machinery > checkpoint protein (MAD1)
Species: Schrenkiella parvula
Database: MapMan bin assignment (PLAZA 5.0)
Identifier: 13.3.4.5.3
Parent bin: Cell cycle organisation > mitosis and meiosis > sister chromatid separation > spindle assembly checkpoint machinery

Genes assigned to this bin (1):
- Sp6g11340
